Organism: Ornithinimicrobium cerasi. Proteins placed by automatic annotation (unreviewed entries).

Sub-pathway: 5-aminolevulinate from L-glutamyl-tRNA(Glu)
Step 1 of 2: glutamyl-tRNA reductase (EC 1.2.1.70). Genes: hemA (SAMN05421879_107144, A0A285VQL6)
  (S)-4-amino-5-oxopentanoate + tRNA(Glu) + NADP(+) = L-glutamyl-tRNA(Glu) + NADPH + H(+) [RHEA:12344]
Step 2 of 2: glutamate-1-semialdehyde 2,1-aminomutase (EC 5.4.3.8). Genes: hemL (SAMN05421879_107149, A0A285VQM9)
  (S)-4-amino-5-oxopentanoate = 5-aminolevulinate [RHEA:14265]

Sub-pathway: coproporphyrinogen-III from 5-aminolevulinate
Step 1 of 4: porphobilinogen synthase (EC 4.2.1.24). Genes: SAMN05421879_107147 (A0A285VR61)
  2 5-aminolevulinate = porphobilinogen + 2 H2O + H(+) [RHEA:24064]
Step 4 of 4: uroporphyrinogen decarboxylase (EC 4.1.1.37). Genes: hemE (SAMN05421879_101109, A0A285VB82)
  uroporphyrinogen III + 4 H(+) = coproporphyrinogen III + 4 CO2 [RHEA:19865]

Pathway: protoporphyrin-IX biosynthesis (porphyrin-containing compound metabolism) in Ornithinimicrobium cerasi.
